# Enzyme classification > EC_3 hydrolases

Organism: Daucus carota
Source: MapMan bin assignment (PLAZA 5.0)

Enzyme classification > EC_3 hydrolases > EC_3.1 hydrolase acting on ester bond (27):
DCAR_000754, DCAR_011404, DCAR_020412, DCAR_027754, DCAR_025138, DCAR_008956, DCAR_028127, DCAR_028125, DCAR_013023, DCAR_023239, DCAR_013613, DCAR_028128, DCAR_024502, DCAR_017103, DCAR_017889, DCAR_016646, DCAR_012089, DCAR_015835, DCAR_023652, DCAR_028790, DCAR_025489, DCAR_003012, DCAR_001855, DCAR_018772, DCAR_025349,
DCAR_029751, DCAR_014754

Enzyme classification > EC_3 hydrolases > EC_3.2 glycosylase (170):
DCAR_013810, DCAR_012277, DCAR_013692, DCAR_010347, DCAR_019884, DCAR_010687, DCAR_005629, DCAR_010406, DCAR_004748, DCAR_019985, DCAR_012263, DCAR_014824, DCAR_026072, DCAR_023141, DCAR_019006, DCAR_003333, DCAR_011677, DCAR_024767, DCAR_023788, DCAR_020447, DCAR_016343, DCAR_013474, DCAR_014825, DCAR_023805, DCAR_002922,
DCAR_030963, DCAR_018138, DCAR_013084, DCAR_020670, DCAR_006633, DCAR_025502, DCAR_004519, DCAR_006162, DCAR_018337, DCAR_030814, DCAR_003816, DCAR_005222, DCAR_018242, DCAR_003910, DCAR_011936, DCAR_009682, DCAR_013932, DCAR_005782, DCAR_006679, DCAR_026074, DCAR_002938, DCAR_028540, DCAR_019530, DCAR_020915, DCAR_026536,
DCAR_027503, DCAR_022452, DCAR_031041, DCAR_023414, DCAR_008066, DCAR_010009, DCAR_028649, DCAR_022172, DCAR_021764, DCAR_004520, DCAR_007890, DCAR_027504, DCAR_014823, DCAR_023784, DCAR_020665, DCAR_023304, DCAR_020280, DCAR_008915, DCAR_009672, DCAR_023787, DCAR_011696, DCAR_001210, DCAR_005038, DCAR_009685, DCAR_025043,
DCAR_020663, DCAR_016652, DCAR_008914, DCAR_020270, DCAR_020518, DCAR_005795, DCAR_020339, DCAR_023789, DCAR_023233, DCAR_031342, DCAR_006678, DCAR_002971, DCAR_023785, DCAR_008358, DCAR_004349, DCAR_010587, DCAR_018779, DCAR_015651, DCAR_029524, DCAR_013174, DCAR_020669, DCAR_017159, DCAR_024455, DCAR_006193, DCAR_002252,
DCAR_011975, DCAR_008257, DCAR_014822, DCAR_008357, DCAR_030343, DCAR_011235, DCAR_026962, DCAR_028004, DCAR_012296, DCAR_019744, DCAR_028472, DCAR_014359, DCAR_011974, DCAR_005284, DCAR_013569, DCAR_020920, DCAR_031042, DCAR_006387, DCAR_021635, DCAR_016162, DCAR_014821, DCAR_031043, DCAR_018338, DCAR_019747, DCAR_021113,
DCAR_025357, DCAR_016348, DCAR_009727, DCAR_030789, DCAR_024392, DCAR_019989, DCAR_026534, DCAR_031250, DCAR_030313, DCAR_008626, DCAR_002863, DCAR_007081, DCAR_025792, DCAR_007619, DCAR_023228, DCAR_025535, DCAR_011689, DCAR_004308, DCAR_029882, DCAR_005551, DCAR_001581, DCAR_008760, DCAR_002533, DCAR_012921, DCAR_019377,
DCAR_011697, DCAR_014771, DCAR_027910, DCAR_020666, DCAR_016260, DCAR_016865, DCAR_010520, DCAR_008913, DCAR_025510, DCAR_027502, DCAR_023229, DCAR_027051, DCAR_020664, DCAR_005272, DCAR_018178, DCAR_012351, DCAR_028243, DCAR_006942, DCAR_030033, DCAR_031114

Enzyme classification > EC_3 hydrolases > EC_3.4 hydrolase acting on peptide bond (peptidase) (17):
- DCAR_009484
- DCAR_023428
- DCAR_007462
- DCAR_016432
- DCAR_032315
- DCAR_017225
- DCAR_030706
- DCAR_022187
- DCAR_022188
- DCAR_031797
- DCAR_023177
- DCAR_020340
- DCAR_001938
- DCAR_008600
- DCAR_020628
- DCAR_027265
- DCAR_017513

Enzyme classification > EC_3 hydrolases > EC_3.5 hydrolase acting on carbon-nitrogen bond, other than peptide bond (3):
DCAR_022610, DCAR_017408, DCAR_002347

Enzyme classification > EC_3 hydrolases > EC_3.6 hydrolase acting on acid anhydride (20):
DCAR_006429, DCAR_009105, DCAR_020617, DCAR_004756, DCAR_003917, DCAR_009104, DCAR_011840, DCAR_026159, DCAR_017828, DCAR_014995, DCAR_006075, DCAR_001310, DCAR_019900, DCAR_018629, DCAR_002273, DCAR_009201, DCAR_007891, DCAR_020817, DCAR_027475, DCAR_024803

Identifier: 50.3
Parent bin: Enzyme classification
Child terms with annotated genes: Enzyme classification > EC_3 hydrolases > EC_3.1 hydrolase acting on ester bond (27); Enzyme classification > EC_3 hydrolases > EC_3.2 glycosylase (170); Enzyme classification > EC_3 hydrolases > EC_3.4 hydrolase acting on peptide bond (peptidase) (17); Enzyme classification > EC_3 hydrolases > EC_3.5 hydrolase acting on carbon-nitrogen bond, other than peptide bond (3); Enzyme classification > EC_3 hydrolases > EC_3.6 hydrolase acting on acid anhydride (20)
